Menaquinone biosynthesis in Spirosoma terrae

Class: Quinol/quinone metabolism. Proteins placed by automatic annotation (unreviewed entries).

Sub-pathway: menaquinol from 1,4-dihydroxy-2-naphthoate
Step 1 of 2: 1,4-dihydroxy-2-naphthoate polyprenyltransferase (EC 2.5.1.74). Genes: menA (GK108_04580, A0A6L9LBD3)
  an all-trans-polyprenyl diphosphate + 1,4-dihydroxy-2-naphthoate + H(+) = a 2-demethylmenaquinol + CO2 + diphosphate [RHEA:26478]
Step 2 of 2: demethylmenaquinone methyltransferase (EC 2.1.1.163). Genes: ubiE (GK108_04450, A0A6L9L5I2)
  a 2-demethylmenaquinol + S-adenosyl-L-methionine = a menaquinol + S-adenosyl-L-homocysteine + H(+) [RHEA:42640]

Not placed at a step:
Member: 2-succinyl-5-enolpyruvyl-6-hydroxy-3-cyclohexene-1-carboxylic-acid synthase (EC 2.2.1.9). Genes: menD (GK108_27395, A0A6L9LHF4)
  isochorismate + 2-oxoglutarate + H(+) = 5-enolpyruvoyl-6-hydroxy-2-succinyl-cyclohex-3-ene-1-carboxylate + CO2 [RHEA:25593]
Member: 1,4-dihydroxy-2-naphthoyl-CoA synthase (EC 4.1.3.36). Genes: menB (GK108_25040, A0A6L9LCA1)
  2-succinylbenzoyl-CoA + H(+) = 1,4-dihydroxy-2-naphthoyl-CoA + H2O [RHEA:26562]
